# Th17 cell differentiation - Budorcas taxicolor (takin)
KEGG pathway btax04659
Organism: Budorcas taxicolor (takin) (Eukaryotes > Animals > Mammals > Artiodactyla)
The steps and any description are KEGG's general ones. This genome's genes are matched to them by orthology.
Class: Organismal Systems > Immune system

Interactions and regulation (reference wiring, genes placed by orthology):
- IL1B activates IL1R1/IL1RAP.
- IL1R1/IL1RAP indirectly activates MAPK11 group (MAPK11, MAPK12, MAPK14, MAPK13) and MTOR.
- MTOR indirectly induces expression of IRF4/128058677 [IRF4], RORC and RORA.
- MAPK11 group indirectly induces expression of IRF4/128058677 [IRF4], RORC and RORA.
- TGFB1 activates TGFBR1/TGFBR2.
- TGFBR1/TGFBR2 activates SMAD2/SMAD3/SMAD4.
- SMAD2/SMAD3/SMAD4 induces expression of RORC, RORA and IL23R/IL12RB1.
- IL21 activates the complex of JAK1/JAK3 + IL21R/IL2RG.
- IL6 activates the complex of JAK1/JAK2 + IL6R/IL6ST.
- IL23A activates the complex of JAK2 + TYK2 + IL23R/IL12RB1.
- IL21R/IL2RG activates STAT3.
- STAT3 induces expression of RORC, RORA, HIF1A, IL23R/IL12RB1, IL17A, IL17F, IL21 and IL22.
- IL6R/IL6ST activates STAT3.
- IL23R/IL12RB1 activates STAT3.
- CD4 binds LCK.
- LCK activates 128056450 [ZAP70].
- 128056450 [ZAP70] activates LAT.
- LAT activates PLCG1.
- LAT indirectly activates MAPK3/MAPK1, MAPK11 group and MAPK8/MAPK10/MAPK9.
- PLCG1 activates D-myo-Inositol 1,4,5-trisphosphate and Diacylglycerol.
- Diacylglycerol activates PRKCQ.
- MAPK11 group activates JUN by phosphorylation.
- MAPK3/MAPK1 activates FOS by phosphorylation.
- MAPK8/MAPK10/MAPK9 activates JUN by phosphorylation.
- Calcium cation activates PPP3CB group (PPP3CB, PPP3CA, PPP3CC, PPP3R2, PPP3R1).
- PPP3CB group activates NFATC2/NFATC1/NFATC3 by dephosphorylation.
- NFATC2/NFATC1/NFATC3 induces expression of IL17A, IL17F, IL21 and IL22.
- The complex of HSP90AB1/HSP90AA1 + AHR indirectly activates IL17A, IL17F, IL21 and IL22.
- The complex of RORC + RORA induces expression of IL17A, IL17F, IL21 and IL22.
- The complex of 128060834 [CD3E] + 128060507 [CD3G] + 128060506 [CD3D] + CD247 binds 128056450 [ZAP70].
- CHUK/IKBKB/IKBKG phosphorylates NFKBIB/NFKBIA/NFKBIE.
- IL4 activates the complex of JAK1/JAK3 + IL4R/IL2RG.
- IL4R/IL2RG activates STAT6.
- STAT6 induces expression of GATA3.
- GATA3 represses expression of RORC.
- IL27/EBI3 activates the complex of IL27RA + JAK1/JAK2 + TYK2.
- IFNG activates the complex of JAK1/JAK2 + IFNGR1/IFNGR2.
- IL27RA activates STAT1.
- STAT1 induces expression of TBX21.
- IFNGR1/IFNGR2 activates STAT1.
- TBX21 inhibits RUNX1.
- RUNX1 induces expression of RORC.
- SMAD2/SMAD3/SMAD4 induces expression of FOXP3.
- IL2 activates the complex of JAK1/JAK3 + IL2RA/IL2RB/IL2RG.
- Retinoate indirectly activates the complex of RARA + RXRA/RXRB/RXRG.
- The complex of RARA + RXRA/RXRB/RXRG induces expression of FOXP3.
- IL2RA/IL2RB/IL2RG activates STAT5B/128065012 [STAT5A].
- STAT5B/128065012 [STAT5A] induces expression of FOXP3.
- FOXP3 binds RUNX1.
- FOXP3 inhibits RORC.
- RORC induces expression of IL17A, IL17F, IL21 and IL22.

Genes:
- PLCG1 (128058189): 1-phosphatidylinositol 4,5-bisphosphate phosphodiesterase gamma-1 isoform X1 [K01116; EC 3.1.4.11]
- NFKB1 (128049417): nuclear factor NF-kappa-B p105 subunit isoform X1 [K02580]
- NFKBIB (128063416): NF-kappa-B inhibitor beta [K02581]
- HSP90AB1 (128055818): heat shock protein HSP 90-beta [K04079]
- HSP90AA1 (128066717): heat shock protein HSP 90-alpha [K04079]
- PPP3CB (128047312): serine/threonine-protein phosphatase 2B catalytic subunit beta isoform [K04348; EC 3.1.3.16]
- PPP3CA (128049447): protein phosphatase 3 catalytic subunit alpha isoform X1 [K04348; EC 3.1.3.16]
- PPP3CC (128052144): serine/threonine-protein phosphatase 2B catalytic subunit gamma isoform isoform X1 [K04348; EC 3.1.3.16]
- MAPK3 (128043958): mitogen-activated protein kinase 3 [K04371; EC 2.7.11.24]
- MAPK1 (128062160): mitogen-activated protein kinase 1 [K04371; EC 2.7.11.24]
- FOS (128053951): protein c-Fos [K04379]
- IL1R1 (128056062): interleukin-1 receptor type 1 isoform X1 [K04386]
- TGFBR2 (128048354): TGF-beta receptor type-2 [K04388; EC 2.7.11.30]
- MAPK8 (128047244): mitogen-activated protein kinase 8 isoform X1 [K04440; EC 2.7.11.24]
- MAPK10 (128049619): mitogen-activated protein kinase 10 [K04440; EC 2.7.11.24]
- MAPK9 (128051495): mitogen-activated protein kinase 9 isoform X1 [K04440; EC 2.7.11.24]
- MAPK11 (128047426): mitogen-activated protein kinase 11 [K04441; EC 2.7.11.24]
- MAPK12 (128048391): mitogen-activated protein kinase 12 [K04441; EC 2.7.11.24]
- MAPK14 (128055294): mitogen-activated protein kinase 14 [K04441; EC 2.7.11.24]
- MAPK13 (128055801): mitogen-activated protein kinase 13 [K04441; EC 2.7.11.24]
- NFATC1 (128067290): nuclear factor of activated T-cells, cytoplasmic 1 isoform X1 [K04446]
- JAK2 (128052316): tyrosine-protein kinase JAK2 [K04447; EC 2.7.10.2]
- JUN (128044447): transcription factor Jun [K04448]
- CHUK (128067677): inhibitor of nuclear factor kappa-B kinase subunit alpha isoform X1 [K04467; EC 2.7.11.10]
- SMAD2 (128067292): mothers against decapentaplegic homolog 2 [K04500]
- SMAD4 (128067298): mothers against decapentaplegic homolog 4 [K04501]
- IL1B (128056569): interleukin-1 beta [K04519]
- TGFBR1 (128051987): TGF-beta receptor type-1 [K04674; EC 2.7.11.30]
- IFNG (128048506): interferon gamma [K04687]
- STAT3 (128065049): signal transducer and activator of transcription 3 isoform X1 [K04692]
- IL1RAP (128054017): interleukin-1 receptor accessory protein [K04723]
- NFKBIA (128066643): NF-kappa-B inhibitor alpha [K04734]
- RELA (128068546): transcription factor p65 [K04735]
- IL6R (128045517): interleukin-6 receptor subunit alpha [K05055]
- IL6ST (128066072): interleukin-6 receptor subunit beta [K05060]
- IL12RB1 (128051171): interleukin-12 receptor subunit beta-1 [K05063]
- IL23R (128045723): interleukin-23 receptor [K05065]
- IL2RA (128058762): interleukin-2 receptor subunit alpha [K05068]
- IL2RB (128048204): interleukin-2 receptor subunit beta [K05069]
- IL2RG (128070243): cytokine receptor common subunit gamma [K05070]
- IL4R (128063317): interleukin-4 receptor subunit alpha isoform X1 [K05071]
- IL21R (128043756): interleukin-21 receptor [K05075]
- IFNGR1 (128053263): interferon gamma receptor 1 isoform X1 [K05132]
- IFNGR2 (128047334): interferon gamma receptor 2 [K05133]
- IL6 (128046952): interleukin-6 [K05405]
- IL23A (128047301): interleukin-23 subunit alpha [K05426]
- IL2 (128062529): interleukin-2 [K05429]
- IL4 (128051558): interleukin-4 [K05430]
- IL21 (128062628): interleukin-21 [K05434]
- IL22 (128048882): interleukin-22 [K05445]
- IL17A (128056882): interleukin-17A [K05489]
- IL17F (128056923): interleukin-17F [K05494]
- LCK (128062412): tyrosine-protein kinase Lck [K05856; EC 2.7.10.2]
- NFKBIE (128056343): NF-kappa-B inhibitor epsilon [K05872]
- PPP3R2 (128052606): calcineurin subunit B type 2 [K06268]
- PPP3R1 (128055318): calcineurin subunit B type 1 [K06268]
- 128060506: T-cell surface glycoprotein CD3 delta chain [K06450]
- 128060834: T-cell surface glycoprotein CD3 epsilon chain [K06451]
- 128060507: T-cell surface glycoprotein CD3 gamma chain [K06452]
- CD247 (128045120): T-cell surface glycoprotein CD3 zeta chain [K06453]
- CD4 (128048680): T-cell surface glycoprotein CD4 [K06454]
- 128055329: MHC class II antigen [K06752]
- 128055330: MHC class II antigen [K06752]
- 128055331: MHC class II antigen [K06752]
- 128055332: MHC class II antigen [K06752]
- 128055370: MHC class II antigen [K06752]
- 128055541: MHC class II antigen [K06752]
- 128055605: MHC class II antigen [K06752]
- 128055814: MHC class II antigen [K06752]
- 128056011: MHC class II antigen [K06752]
- 128056359: MHC class II antigen [K06752]
- 128056564: MHC class II antigen [K06752]
- 128056652: MHC class II antigen [K06752]
- 128056806: MHC class II antigen [K06752]
- 128056812: MHC class II antigen [K06752]
- MTOR (128061687): serine/threonine-protein kinase mTOR [K07203; EC 2.7.11.1]
- IKBKB (128068238): inhibitor of nuclear factor kappa-B kinase subunit beta isoform X1 [K07209; EC 2.7.11.10]
- IKBKG (128069947): NF-kappa-B essential modulator isoform X1 [K07210]
- 128056450: tyrosine-protein kinase ZAP-70 [K07360; EC 2.7.10.2]
- LAT (128043776): linker for activation of T-cells family member 1 [K07362]
- HIF1A (128053931): hypoxia-inducible factor 1-alpha [K08268]
- RUNX1 (128067301): runt-related transcription factor 1 [K08367]
- RXRA (128056978): retinoic acid receptor RXR-alpha isoform X1 [K08524]
- RXRB (128055533): retinoic acid receptor RXR-beta isoform X1 [K08525]
- RXRG (128044655): retinoic acid receptor RXR-gamma isoform X1 [K08526]
- RARA (128064403): retinoic acid receptor alpha [K08527]
- RORA (128053964): RAR-related orphan receptor alpha [K08532]
- RORC (128045206): RAR-related orphan receptor gamma [K08534]
- AHR (128046828): aryl hydrocarbon receptor [K09093]
- IRF4 (128056641): interferon regulatory factor 4 [K09445]
- 128058677: interferon regulatory factor 4 [K09445]
- FOXP3 (128070305): forkhead box P3 [K10163]
- TBX21 (128065516): T-box protein 21 [K10166]
- JAK1 (128044816): tyrosine-protein kinase JAK1 [K11217; EC 2.7.10.2]
- JAK3 (128051234): tyrosine-protein kinase JAK3 [K11218; EC 2.7.10.2]
- TYK2 (128050301): non-receptor tyrosine-protein kinase TYK2 isoform X1 [K11219; EC 2.7.10.2]
- STAT1 (128071221): signal transducer and activator of transcription 1-alpha/beta [K11220]
- 128065012: signal transducer and activator of transcription 5A [K11223]
- STAT5B (128064838): signal transducer and activator of transcription 5B isoform X1 [K11224]
- STAT6 (128048609): signal transducer and activator of transcription 6 isoform X1 [K11225]
- TGFB1 (128063320): transforming growth factor beta-1 proprotein [K13375]
- NFATC2 (128058335): nuclear factor of activated T-cells, cytoplasmic 2 isoform X1 [K17332]
- NFATC3 (128064208): nuclear factor of activated T-cells, cytoplasmic 3 isoform X1 [K17333]
- GATA3 (128058560): GATA-binding protein 3 [K17895]
- PRKCQ (128058259): protein kinase C theta type [K18052; EC 2.7.11.13]
- IL27RA (128050825): interleukin-27 receptor subunit alpha [K19598]
- IL27 (128043707): interleukin-27 subunit alpha [K22629]
- SMAD3 (128054493): mothers against decapentaplegic homolog 3 [K23605]
- EBI3 (128051622): interleukin-27 subunit beta [K24476]
